Lipid A biosynthesis in Verrucomicrobia bacterium IMCC26134

Genome GCA_000972765.1 (Verrucomicrobiota); 8 of 9 orthologous groups present.

- LpxA, Acyl-[acyl carrier protein]--UDP-N-acetylglucosamine O-acyltransferase (COG1043; EC 2.3.1.129): IMCC26134_02150 (AKC81876.1, 262 aa), IMCC26134_05460 (AKC82358.1, 255 aa)
  a (3R)-hydroxyacyl-[ACP] + UDP-N-acetyl-alpha-D-glucosamine = a UDP-3-O-[(3R)-3-hydroxyacyl]-N-acetyl-alpha-D-glucosamine + holo-[ACP]
- LpxC, UDP-3-O-acyl-N-acetylglucosamine deacetylase (COG0774; EC 3.5.1.108): IMCC26134_02145 (AKC81875.1, 443 aa)
  a UDP-3-O-[(3R)-3-hydroxyacyl]-N-acetyl-alpha-D-glucosamine + H2O = a UDP-3-O-[(3R)-3-hydroxyacyl]-alpha-D-glucosamine + acetate
- LpxD, UDP-3-O-[3-hydroxymyristoyl] glucosamine N-acyltransferase (COG1044; EC 2.3.1.191): IMCC26134_11075 (AKC83185.1, 349 aa)
  a UDP-3-O-[(3R)-3-hydroxyacyl]-alpha-D-glucosamine + a (3R)-hydroxyacyl-[ACP] = a UDP-2-N,3-O-bis[(3R)-3-hydroxyacyl]-alpha-D-glucosamine + holo-[ACP] + H(+)
- LpxB, Lipid A disaccharide synthetase (COG0763; EC 2.4.1.182): IMCC26134_08720 (AKC82833.1, 385 aa)
  a lipid X + a UDP-2-N,3-O-bis[(3R)-3-hydroxyacyl]-alpha-D-glucosamine = a lipid A disaccharide + UDP + H(+)
- LpxK, Tetraacyldisaccharide-1-P 4'-kinase (Lipid A 4'-kinase) (COG1663; EC 2.7.1.130): IMCC26134_08805 (AKC82849.1, 412 aa)
  a lipid A disaccharide + ATP = a lipid IVA + ADP + H(+)
- KdsA, 3-deoxy-D-manno-octulosonic acid (KDO) 8-phosphate synthase (COG2877; EC 2.5.1.55): IMCC26134_14965 (AKC83753.1, 266 aa)
  D-arabinose 5-phosphate + phosphoenolpyruvate + H2O = 3-deoxy-alpha-D-manno-2-octulosonate-8-phosphate + phosphate
- KdsB, CMP-2-keto-3-deoxyoctulosonic acid synthetase (COG1212; EC 2.7.7.38): IMCC26134_11400 (AKC83229.1, 250 aa)
  3-deoxy-alpha-D-manno-oct-2-ulosonate + CTP = CMP-3-deoxy-beta-D-manno-octulosonate + diphosphate
- KdtA, 3-deoxy-D-manno-octulosonic-acid transferase (COG1519; EC 2.4.99.12;EC 2.4.99.13): IMCC26134_06225 (AKC82472.1, 432 aa)
  a lipid IVA + CMP-3-deoxy-beta-D-manno-octulosonate = an alpha-Kdo-(2->6)-lipid IVA + CMP + H(+); an alpha-Kdo-(2->6)-lipid IVA + CMP-3-deoxy-beta-D-manno-octulosonate = an alpha-Kdo-(2->4)-alpha-Kdo-(2->6)-lipid IVA + CMP + H(+)
Not found in this genome: LpxP (COG1560)
